Organism: Intestinimonas butyriciproducens. Proteins placed by automatic annotation (unreviewed entries).

Sub-pathway: S-adenosyl-L-methionine from L-methionine
Step 1 of 1: methionine adenosyltransferase (EC 2.5.1.6). Genes: metK (IB211_01316, A0A0S2W2Z6)
  L-methionine + ATP + H2O = S-adenosyl-L-methionine + phosphate + diphosphate [RHEA:21080]

Pathway: S-adenosyl-L-methionine biosynthesis (amino-acid biosynthesis) in Intestinimonas butyriciproducens.
